Bacteriochlorophyll biosynthesis (light-independent) in Erythrobacter sanguineus

Class: Porphyrin-containing compound metabolism. Proteins placed by automatic annotation (unreviewed entries).

Member: ferredoxin:protochlorophyllide reductase (ATP-dependent) (EC 1.3.7.7). Genes: bchB (SAMN02745193_00680, A0A1M7RYY9), bchL (SAMN02745193_00678, A0A1M7RZG8), bchN (SAMN02745193_00681, A0A1M7RZQ4)
  chlorophyllide a + oxidized 2[4Fe-4S]-[ferredoxin] + 2 ADP + 2 phosphate = protochlorophyllide a + reduced 2[4Fe-4S]-[ferredoxin] + 2 ATP + 2 H2O [RHEA:28202]
Member: magnesium-protoporphyrin IX monomethyl ester (oxidative) cyclase (EC 1.14.13.81). Genes: acsF (SAMN02745193_00671, A0A1M7RYU6)
  Mg-protoporphyrin IX 13-monomethyl ester + 3 NADPH + 3 O2 + 2 H(+) = 3,8-divinyl protochlorophyllide a + 3 NADP(+) + 5 H2O [RHEA:33235]
